Organism: Methylophaga sulfidovorans. Proteins placed by automatic annotation (unreviewed entries).

Sub-pathway: ppGpp from GDP
Step 1 of 1: guanosine-3',5'-bis(diphosphate) 3'-diphosphatase (EC 3.1.7.2). Genes: SAMN04488079_10144 (A0A1I3TWA2)
  guanosine 3',5'-bis(diphosphate) + H2O = GDP + diphosphate + H(+) [RHEA:14253]

Pathway: ppGpp biosynthesis (purine metabolism) in Methylophaga sulfidovorans.
